trandolapril pharmacokinetics pathway
Sus scrofa, Rat Genome Database Pathway Ontology annotations

The pathway of processing - absorption, distribution, metabolism or elimination - of trandolapril, an ACE inhibitor. Genetic variations can result in changes in the availability of the drug.

Identifier: PW:0001726
Parent terms: is a ACE inhibitor pharmacokinetics pathway; is a trandolapril drug pathway
Evidence codes: ISO sequence orthology

Genes annotated directly (1):
- ACE (angiotensin I converting enzyme): ISO from SMPDB
